Pyridoxine 5'-phosphate biosynthesis in Duganella flavida

Class: Cofactor biosynthesis. Proteins placed by automatic annotation (unreviewed entries).

Sub-pathway: pyridoxine 5'-phosphate from D-erythrose 4-phosphate
Step 3 of 5: phosphoserine transaminase (EC 2.6.1.52). Genes: serC (GTP46_18595, A0A6L8KB08)
  4-(phosphooxy)-L-threonine + 2-oxoglutarate = (R)-3-hydroxy-2-oxo-4-phosphooxybutanoate + L-glutamate [RHEA:16573]
  O-phospho-L-serine + 2-oxoglutarate = 3-phosphooxypyruvate + L-glutamate [RHEA:14329]
Step 4 of 5: 4-hydroxythreonine-4-phosphate dehydrogenase (EC 1.1.1.262). Genes: pdxA (GTP46_13150, A0A6L8K9A1)
  4-(phosphooxy)-L-threonine + NAD(+) = 3-amino-2-oxopropyl phosphate + CO2 + NADH [RHEA:32275]
Step 5 of 5: pyridoxine 5'-phosphate synthase (EC 2.6.99.2). Genes: pdxJ (GTP46_28805, A0A6L8KH28)
  3-amino-2-oxopropyl phosphate + 1-deoxy-D-xylulose 5-phosphate = pyridoxine 5'-phosphate + phosphate + 2 H2O + H(+) [RHEA:15265]
